A KEGG organism pathway
Organism: Alicyclobacillus fastidiosus (Prokaryotes > Bacteria > Bacilli > Alicyclobacillus)
Derived from the reference map by orthology, which does not show that the pathway is active here.

## Reactions
- L-Selenocysteine => L-Alanine + Hydrogen selenide. L-Selenocysteine + Reduced acceptor <=> Hydrogen selenide + L-Alanine + Acceptor (R03599, EC 4.4.1.16). Catalysed by cysteine desulfurase / selenocysteine lyase: NZD89_21490.
- Selenate => Adenylyl selenate. ATP + Selenate <=> Diphosphate + Adenylyl selenate (R04929, EC 2.7.7.4). Catalysed by sulfate adenylyltransferase: sat (NZD89_22285).
- L-Selenocysteine => L-Selenocystathionine. O-Phosphorylhomoserine + L-Selenocysteine <=> L-Selenocystathionine + Orthophosphate (R04944, EC 2.5.1.48). Catalysed by cystathionine gamma-synthase: NZD89_16175, NZD89_21960.
- L-Selenocystathionine => Selenohomocysteine. L-Selenocystathionine + H2O <=> Selenohomocysteine + Ammonia + Pyruvate (R04941, EC 4.4.1.13). Catalysed by cysteine-S-conjugate beta-lyase: NZD89_13060.
- Selenohomocysteine => L-Selenomethionine. Selenohomocysteine + 5-Methyltetrahydropteroyltri-L-glutamate <=> L-Selenomethionine + Tetrahydropteroyltri-L-glutamate (R09365, EC 2.1.1.13). Catalysed by 5-methyltetrahydrofolate--homocysteine methyltransferase: metH (NZD89_17065); methionine synthase / methylenetetrahydrofolate reductase (NADH): NZD89_17060.
- L-Selenomethionine => Methaneselenol. L-Selenomethionine + H2O <=> Methaneselenol + Ammonia + 2-Oxobutanoate (R04770, EC 4.4.1.11). Catalysed by methionine-gamma-lyase: megL (NZD89_23790).
- L-Selenomethionine => Selenomethionyl-tRNA(Met). ATP + L-Selenomethionine + tRNA(Met) <=> AMP + Diphosphate + Selenomethionyl-tRNA(Met) (R04773, EC 6.1.1.10). Catalysed by methionyl-tRNA synthetase: metG (NZD89_01355).
- L-Selenocysteine => L-Selenocystathionine. O-Succinyl-L-homoserine + L-Selenocysteine <=> L-Selenocystathionine + Succinate (R04946, EC 2.5.1.48). Catalysed by cystathionine gamma-synthase: NZD89_16175, NZD89_21960.
- Selenite => Hydrogen selenide. Hydrogen selenide + 3 NADP+ + 3 H2O <=> Selenite + 3 NADPH + 5 H+ (R03596, EC 1.8.1.9). Catalysed by thioredoxin reductase (NADPH): trxB (NZD89_21985).
- Methylselenic acid => Methaneselenol. 2 NADPH + 2 H+ + Methylselenic acid <=> 2 NADP+ + 2 H2O + Methaneselenol (R09372, EC 1.8.1.9). Catalysed by thioredoxin reductase (NADPH): trxB.

The pathway described above: Selenocompound metabolism - Alicyclobacillus fastidiosus
KEGG pathway afas00450
Class: Metabolism > Metabolism of other amino acids
